Organism: Fragaria vesca subsp. Vesca
Source: Fvesca_vescaCyc enzyme list, placed on PMN pathways by enzyme name (computationally predicted pathway/genome database)

Reactions in order:
1. UDP-α-D-glucose + H2O + 2 NAD+ => UDP-α-D-glucuronate + 2 NADH + 3 H+ (EC 1.1.1.22)
   enzyme: UDP-glucose 6-dehydrogenase, encoded by FvH4_7g08190, FvH4_3g02200, FvH4_3g02390, FvH4_4g30330, FvH4_5g14230
2. UDP-α-D-glucuronate + H+ => UDP-α-D-xylose + CO2 (EC 4.1.1.35)
   enzyme: UDP-xylose synthase, encoded by FvH4_2g25720, FvH4_7g22040, FvH4_3g30060, FvH4_3g35550, FvH4_4g18410, FvH4_6g07910, FvH4_6g14640, FvH4_1g22830, FvH4_1g22850, FvH4_6g23040

Genes (15): FvH4_7g08190, FvH4_3g02200, FvH4_3g02390, FvH4_4g30330, FvH4_5g14230, FvH4_2g25720, FvH4_7g22040, FvH4_3g30060, FvH4_3g35550, FvH4_4g18410, FvH4_6g07910, FvH4_6g14640, FvH4_1g22830, FvH4_1g22850, FvH4_6g23040

The pathway described above is: UDP-α-D-xylose biosynthesis

Identifier: PWY-4821
Synonyms: UDP-xylose biosynthesis; UDP-D-xylose biosynthesis
Pathway class: UDP-sugar Biosynthesis
Part of: UDP-sugars interconversion
Sub-pathways: UDP-α-D-glucuronate biosynthesis (from UDP-glucose)
Linked pathways: UDP-α-D-glucose -> UDP-α-D-glucose biosynthesis I
Evidence in the reference record: computational

Summary (from the reference record of this pathway):
General Information: UDP-xylose (UDP-Xyl) is a nucleotide sugar involved in the synthesis of diverse plant cell wall hemicellulose (xyloglucan, xylan) and minor plant metabolites. Moreover, UDP-Xyl is required for the synthesis of glycoproteins, animal proteoglycans and fungal polysaccharides (for review see [PMID 12481102]). This Pathway in Plants: In plants, the biosynthesis of UDP-Xyl occurs both in the cytosol and in membrane-bound compartments. The major biosynthesis route occurs through the conversion of UDP-glucose (UDP-Glc). This conversion involves two enzymatic steps: the oxidation of UDP-Glc to UDP-glucuronate (UDP-GlcA) by a UDP-Glc dehydrogenase and the subsequent decarboxylation to UDP-Xyl by a UDP-GlcA decarboxylase. Regulation of these enzymes is important in understanding the partitioning of carbon into hemicellulose away from starch, sucrose and cellulose, which are irreversible processes. Biochemical evidence suggests that the timing of expression of UDP-Glc dehydrogenase and to some extent that of UDP-GlcA decarboxylase may control the flux of carbon into hemicellulose in vascular differentiating tissues. Key Notes on the Enzymes: In plants, two different types of UDP-Glc dehydrogenases have been identified so far: the first type, exemplified by the UDP-Glc dehydrogenase isolated from soybean nodules [PMID 8938413], has a unique catalytic activity towards UDP-Glc (EC 1.1.1.22); the second type exemplified by the mammalian-like tobacco dehydrogenase [PMID 15821883] has dual dehydrogenase activities towards UDP-Glc (EC 1.1.1.22) and ethanol (EC 1.1.1.1). Similarly, biochemical analysis of UDP-glucuronate decarboxylases suggests that this enzyme may come in different forms [PMID 15821883].
